Cellular respiration > oxidative phosphorylation > NADH dehydrogenase complex > module P (proton translocation) > component ND4L/NQO11
Brassica rapa, MapMan bin assignment (PLAZA 5.0)

Identifier: 2.4.1.3.5
Parent bin: Cellular respiration > oxidative phosphorylation > NADH dehydrogenase complex > module P (proton translocation)

Genes assigned to this bin (2):
- BraSC48t46233Z
- BraSC48t46321Z
